Organism: Pisum sativum
Source: MapMan bin assignment (PLAZA 5.0)

Genes assigned to this bin (1):
- Psat1g199720

MapMan bin: RNA processing > messenger ribonucleoparticle (mRNP) export > TREX/THO mRNP trafficking complex > THO subcomplex > component THOC7
Identifier: 16.10.1.1.6
Parent bin: RNA processing > messenger ribonucleoparticle (mRNP) export > TREX/THO mRNP trafficking complex > THO subcomplex
